L-arabinose degradation via L-ribulose in Caviibacterium pharyngocola

Class: Carbohydrate degradation. Proteins placed by automatic annotation (unreviewed entries).

Sub-pathway: D-xylulose 5-phosphate from L-arabinose (bacterial route)
Step 1 of 3: L-arabinose isomerase (EC 5.3.1.4). Genes: araA (CVP04_09835, A0A2M8RTU9)
  beta-L-arabinopyranose = L-ribulose [RHEA:14821]
